Protoporphyrin-IX biosynthesis in Picea sitchensis

Class: Porphyrin-containing compound metabolism. Proteins placed by automatic annotation (unreviewed entries).

Sub-pathway: 5-aminolevulinate from L-glutamyl-tRNA(Glu)
Step 1 of 2: glutamyl-tRNA reductase (EC 1.2.1.70). Genes: B8LN13
  (S)-4-amino-5-oxopentanoate + tRNA(Glu) + NADP(+) = L-glutamyl-tRNA(Glu) + NADPH + H(+) [RHEA:12344]
Step 2 of 2: glutamate-1-semialdehyde 2,1-aminomutase (EC 5.4.3.8). Genes: B8LLE9
  (S)-4-amino-5-oxopentanoate = 5-aminolevulinate [RHEA:14265]

Sub-pathway: coproporphyrinogen-III from 5-aminolevulinate
Step 1 of 4: porphobilinogen synthase (EC 4.2.1.24). Genes: B8LR35
  2 5-aminolevulinate = porphobilinogen + 2 H2O + H(+) [RHEA:24064]

Sub-pathway: protoporphyrinogen-IX from coproporphyrinogen-III (O2 route)
Step 1 of 1: coproporphyrinogen oxidase (EC 1.3.3.3). Genes: B8LL28, D5ACN7
  coproporphyrinogen III + O2 + 2 H(+) = protoporphyrinogen IX + 2 CO2 + 2 H2O [RHEA:18257]

Sub-pathway: protoporphyrin-IX from protoporphyrinogen-IX
Step 1 of 1: protoporphyrinogen oxidase (EC 1.3.3.4). Genes: B8LQQ3
  protoporphyrinogen IX + 3 O2 = protoporphyrin IX + 3 H2O2 [RHEA:25576]

Not placed at a step:
Other members. Genes: A9P1W0, B8LPX5
